Organism: Daucus carota
Source: MapMan bin assignment (PLAZA 5.0)

Genes assigned to this bin (1):
- DCAR_029965

MapMan bin: Chromatin organisation > post-translational histone modification > histone lysine methylation > COMPASS histone trimethylation complex > component ASH2
Identifier: 12.3.3.1.1
Parent bin: Chromatin organisation > post-translational histone modification > histone lysine methylation > COMPASS histone trimethylation complex
